D-erythroascorbate biosynthesis in Rhizophagus irregularis DAOM 181602=DAOM 197198

Class: Cofactor biosynthesis. Proteins placed by automatic annotation (unreviewed entries).

Sub-pathway: dehydro-D-arabinono-1,4-lactone from D-arabinose
Step 2 of 2: D-arabinono-1,4-lactone oxidase (EC 1.1.3.37). Genes: GLOIN_2v1495829 (A0A2H5SXP2)
  D-arabinono-1,4-lactone + O2 = dehydro-D-arabinono-1,4-lactone + H2O2 + H(+) [RHEA:23756]

Not placed at a step:
Other members. Genes: GLOIN_2v1694159 (U9T8N6), GLOIN_2v1653484 (U9TV10), GLOIN_2v1612032 (A0A2P4Q001), GLOIN_2v1871944 (A0A2P4QG31)
